One subsystem of EMBL GEMs Geobacter daltonii FRC 32, a genome-scale metabolic model of Geobacter daltonii FRC 32: 56 reactions and 46 genes.
The model file names no subsystems; reactions are grouped by the subsystem or pathway that their identifiers have in BiGG, VMH, KEGG or MetaCyc, so a group may be only a fragment of its pathway.

1. Adenylate kinase, EC 2.7.4.3
   AMP + ATP <-> 2 ADP  (cytosol)
   Genes: WP_012648673.1

2. Adentylate kinase (GTP), EC 2.7.4.4
   AMP + GTP <-> ADP + GDP  (cytosol)
   Genes: WP_012648673.1

3. Adentylate kinase (ITP)
   AMP + ITP <-> ADP + IDP  (cytosol)
   Genes: WP_012648673.1

4. Adenosine kinase, EC 2.7.1.74
   Adenosine + ATP -> ADP + AMP + H+  (cytosol)
   Genes: WP_012648607.1

5. ADPribose diphosphatase, EC 3.6.1.13
   ADPribose + H2O -> AMP + 2 H+ + Alpha-D-Ribose 5-phosphate  (cytosol)
   Genes: WP_012646168.1 or WP_012646214.1 or WP_012647902.1 or WP_012648124.1 or WP_012648843.1

6. Ap4A synthetase, EC 2.7.7
   2 ATP + H+ -> P1,P4-Bis(5'-adenosyl) tetraphosphate + Diphosphate  (cytosol)
   Genes: WP_012647859.1

7. Ap4A hydrolase, EC 3.6.1.41
   P1,P4-Bis(5'-adenosyl) tetraphosphate + H2O -> 2 ADP + 2 H+  (cytosol)
   Genes: WP_012647314.1

8. Cytosine deaminase, EC 3.5.4.1
   Cytosine + H+ + H2O -> Ammonium + Uracil  (cytosol)
   Genes: WP_012645158.1

9. Uracil phosphoribosyltransferase, EC 2.4.2.9
   5-Phospho-alpha-D-ribose 1-diphosphate + Uracil -> Diphosphate + UMP  (cytosol)
   Genes: WP_012648334.1

10. UMP kinase, EC 2.7.4.4
   ATP + UMP <-> ADP + UDP  (cytosol)
   Genes: WP_012646608.1

11. Cytidylate kinase (CMP), EC 2.7.4.25
   ATP + CMP <-> ADP + CDP  (cytosol)
   Genes: WP_012647445.1

12. Nucleoside-diphosphate kinase (ATP:CDP), EC 2.7.4.6
   ATP + CDP <-> ADP + CTP  (cytosol)
   Genes: WP_012648615.1

13. Nucleoside triphosphate pyrophosphorylase (ctp), EC 3.6.1.8
   CTP + H2O -> CMP + H+ + Diphosphate  (cytosol)
   Genes: WP_012646965.1 or WP_012647498.1

14. Ribonucleoside-diphosphate reductase (CDP), EC 1.17.4.1
   CDP + Reduced thioredoxin -> DCDP + H2O + Oxidized thioredoxin  (cytosol)
   Genes: WP_012646350.1 or WP_012646392.1 or WP_012648095.1

15. Cytidylate kinase (dCMP), EC 2.7.4.25
   ATP + DCMP <-> ADP + DCDP  (cytosol)
   Genes: WP_012647445.1

16. Nucleoside-diphosphate kinase (ATP:dCDP), EC 2.7.4.6
   ATP + DCDP <-> ADP + DCTP  (cytosol)
   Genes: WP_012648615.1

17. Nucleoside triphosphate pyrophosphorylase (dctp), EC 3.6.1.65
   DCTP + H2O -> DCMP + H+ + Diphosphate  (cytosol)
   Genes: WP_012646965.1 or WP_012647498.1

18. Deoxycytidine deaminase, EC 3.5.4.5
   Deoxycytidine + H+ + H2O -> Deoxyuridine + Ammonium  (cytosol)
   Genes: WP_012645676.1

19. Deoxyuridine kinase (ATP:Deoxyuridine), EC 2.7.1.21
   ATP + Deoxyuridine -> ADP + DUMP + H+  (cytosol)

20. 5'-nucleotidase (dUMP), EC 3.1.3.89
   DUMP + H2O -> Deoxyuridine + Phosphate  (cytosol)
   Genes: WP_012646924.1

21. Thymidylate synthase, EC 2.1.1.45
   DUMP + 5,10-Methylenetetrahydrofolate -> 7,8-Dihydrofolate + DTMP  (cytosol)
   Genes: WP_012645776.1

22. DTMP kinase, EC 2.7.4.9
   ATP + DTMP <-> ADP + DTDP  (cytosol)
   Genes: WP_012647235.1

23. Nucleoside-diphosphate kinase (ATP:dTDP), EC 2.7.4.6
   ATP + DTDP <-> ADP + DTTP  (cytosol)
   Genes: WP_012648615.1

24. Nucleoside triphosphate pyrophosphorylase (dttp), EC 3.6.1.19
   DTTP + H2O -> DTMP + H+ + Diphosphate  (cytosol)
   Genes: WP_012646965.1

25. 5'-nucleotidase (dTMP), EC 3.1.3.89
   DTMP + H2O -> Phosphate + Thymidine  (cytosol)
   Genes: WP_012646924.1

26. Thymidine kinase (ATP:thymidine), EC 2.7.1.21
   ATP + Thymidine -> ADP + DTMP + H+  (cytosol)

27. Diguanylate cyclase
   2 GTP -> 2 Diphosphate + Cyclic diguanosine monophosphate  (cytosol)
   Genes: WP_012645153.1 or WP_012645951.1 or WP_012646032.1 or WP_012646112.1 or WP_012646182.1 or WP_012646498.1 or WP_012646622.1 or WP_012646915.1 or WP_012647380.1 or WP_012647700.1 or WP_012647847.1 or WP_012648094.1

28. GTP amine hydrolysis (spontaneous)
   GTP + H+ + H2O -> Ammonium + XTP  (cytosol)
   Genes: none (spontaneous)

29. Nucleoside triphosphate pyrophosphorylase (xtp), EC 3.6.1.66
   H2O + XTP -> H+ + Diphosphate + Xanthosine 5'-phosphate  (cytosol)
   Genes: WP_012648091.1

30. Guanine phosphoribosyltransferase, EC 2.4.2.8
   Guanine + 5-Phospho-alpha-D-ribose 1-diphosphate -> GMP + Diphosphate  (cytosol)
   Genes: WP_012646708.1

31. Guanylate kinase (GMP:ATP), EC 2.7.4.8
   ATP + GMP <-> ADP + GDP  (cytosol)
   Genes: WP_012647226.1

32. Hypoxanthine dehydrogenase, EC 1.17.1.4
   H2O + Hypoxanthine + NAD+ -> H+ + NADH + Xanthine  (cytosol)
   Genes: WP_012645205.1

33. Xanthine dehydrogenase, EC 1.17.1.4
   H2O + NAD+ + Xanthine -> H+ + NADH + Urate  (cytosol)
   Genes: WP_012645205.1

34. Xanthine phosphoribosyltransferase, EC 2.4.2.8
   5-Phospho-alpha-D-ribose 1-diphosphate + Xanthine -> Diphosphate + Xanthosine 5'-phosphate  (cytosol)
   Genes: WP_012646708.1

35. Hypoxanthine phosphoribosyltransferase (Hypoxanthine), EC 2.4.2.8
   Hypoxanthine + 5-Phospho-alpha-D-ribose 1-diphosphate -> IMP + Diphosphate  (cytosol)
   Genes: WP_012646708.1

36. Linear diguanylate phosphodiesterase
   H2O + 5-Phosphoguanylyl(3->5)guanosine -> 2 GMP + H+  (cytosol)

37. Nucleoside-diphosphate kinase (ATP:GDP), EC 2.7.4.6
   ATP + GDP <-> ADP + GTP  (cytosol)
   Genes: WP_012648615.1

38. Nucleoside-diphosphate kinase (ATP:UDP), EC 2.7.4.6
   ATP + UDP <-> ADP + UTP  (cytosol)
   Genes: WP_012648615.1

39. Nucleoside triphosphate pyrophosphorylase (utp), EC 3.6.1.8
   H2O + UTP -> H+ + Diphosphate + UMP  (cytosol)
   Genes: WP_012646965.1

40. Nicotinate-nucleotide adenylyltransferase, EC 2.7.7.18
   ATP + H+ + Nicotinate D-ribonucleotide <-> Deamino-NAD+ + Diphosphate  (cytosol)
   Genes: WP_012645664.1 or WP_012645703.1

41. Nucleoside triphosphate pyrophosphorylase (gtp), EC 3.6.1.8
   GTP + H2O -> GMP + H+ + Diphosphate  (cytosol)
   Genes: WP_012646965.1 or WP_012648843.1

42. Nucleoside triphosphate pyrophosphorylase (atp), EC 3.6.1.8
   ATP + H2O -> AMP + H+ + Diphosphate  (cytosol)
   Genes: WP_012646965.1

43. Purine-nucleoside phosphorylase (Adenosine), EC 2.4.2.1
   Adenosine + Phosphate <-> Adenine + Alpha-D-Ribose 1-phosphate  (cytosol)
   Genes: WP_083767202.1

44. Adenine phosphoribosyltransferase, EC 2.4.2.8
   Adenine + 5-Phospho-alpha-D-ribose 1-diphosphate -> AMP + Diphosphate  (cytosol)
   Genes: WP_012646708.1 or WP_012648403.1

45. Ribonucleoside-diphosphate reductase (ADP), EC 1.17.4.1
   ADP + Reduced thioredoxin -> DADP + H2O + Oxidized thioredoxin  (cytosol)
   Genes: WP_012646350.1 or WP_012646392.1 or WP_012648095.1

46. Deoxyadenylate kinase, EC 2.7.4.3
   ATP + DAMP <-> ADP + DADP  (cytosol)
   Genes: WP_012648377.1 or WP_012648673.1

47. Nucleoside-diphosphate kinase (ATP:dADP), EC 2.7.4.6
   ATP + DADP <-> ADP + DATP  (cytosol)
   Genes: WP_012648615.1

48. Nucleoside triphosphate pyrophosphorylase (datp), EC 3.6.1.19
   DATP + H2O -> DAMP + H+ + Diphosphate  (cytosol)
   Genes: WP_012646965.1

49. Ribonucleoside-diphosphate reductase (GDP), EC 1.17.4.1
   GDP + Reduced thioredoxin -> DGDP + H2O + Oxidized thioredoxin  (cytosol)
   Genes: WP_012646350.1 or WP_012646392.1 or WP_012648095.1

50. Deoxyguanylate kinase (dGMP:ATP), EC 2.7.4.8
   ATP + DGMP <-> ADP + DGDP  (cytosol)
   Genes: WP_012647226.1

51. Nucleoside-diphosphate kinase (ATP:dGDP), EC 2.7.4.6
   ATP + DGDP <-> ADP + DGTP  (cytosol)
   Genes: WP_012648615.1

52. Nucleoside triphosphate pyrophosphorylase (dgtp), EC 3.6.1.19
   DGTP + H2O -> DGMP + H+ + Diphosphate  (cytosol)
   Genes: WP_012646965.1 or WP_012648843.1

53. Nucleoside triphosphate tripolyhydrolase, EC 3.1.5.1
   DGTP + H2O -> Deoxyguanosine + Inorganic triphosphate  (cytosol)
   Genes: WP_012648353.1

54. Ribonucleoside-diphosphate reductase (UDP), EC 1.17.4.1
   Reduced thioredoxin + UDP -> DUDP + H2O + Oxidized thioredoxin  (cytosol)
   Genes: WP_012646350.1 or WP_012646392.1 or WP_012648095.1

55. Nucleoside-diphosphate kinase (ATP:dUDP), EC 2.7.4.6
   ATP + DUDP <-> ADP + DUTP  (cytosol)
   Genes: WP_012648615.1

56. DUTP diphosphatase, EC 3.6.1.23
   DUTP + H2O -> DUMP + H+ + Diphosphate  (cytosol)
   Genes: WP_012647777.1

Subsystem: Nucleotide Salvage Pathway